Membrane Lipid Metabolism in Chryseobacterium piscicola DSM 21068
Subsystem of EMBL GEMs Chryseobacterium piscicola DSM 21068, a genome-scale metabolic model of Chryseobacterium piscicola DSM 21068. It holds 42 reactions and 24 genes.
The model file names no subsystems; reactions are grouped by the subsystem or pathway that their identifiers have in BiGG, VMH, KEGG or MetaCyc, so a group may be only a fragment of its pathway.

- 3-Oxododecanoyl-CoA + CoA → Acetyl-CoA + Decanoyl-CoA (n-C10:0CoA) in the cytosol. Acetyl-CoA C-acyltransferase (decanoyl-CoA) (r) (EC 2.3.1.9), encoded by WP_076451203.1.
- 2 Acetyl-CoA ⇌ Acetoacetyl-CoA + CoA in the cytosol. Acetyl-CoA C-acetyltransferase (EC 2.3.1.9), encoded by WP_076450137.1 or WP_076451203.1 or WP_076452655.1.
- Acetoacetyl-CoA + H+ + NADH ⇌ (S)-3-Hydroxybutanoyl-CoA + NAD+ in the cytosol. 3-hydroxyacyl-CoA dehydrogenase (acetoacetyl-CoA) (EC 1.1.1.35), encoded by WP_076451985.1.
- (S)-3-Hydroxybutanoyl-CoA ⇌ Crotonoyl-CoA + H2O in the cytosol. 3-hydroxyacyl-CoA dehydratase (3-hydroxybutanoyl-CoA) (EC 4.2.1.55), encoded by WP_076452682.1.
- Butanoyl-CoA + FAD ⇌ Crotonoyl-CoA + FADH2 in the cytosol. Acyl-CoA dehydrogenase (butanoyl-CoA) (EC 1.3.99.3), encoded by WP_076452473.1.
- Acetyl-CoA + Butanoyl-CoA ⇌ 3-Oxohexanoyl-CoA + CoA in the cytosol. Acetyl-CoA C-acyltransferase (butanoyl-CoA) (r) (EC 2.3.1.9), encoded by WP_076451203.1.
- 3-Oxohexanoyl-CoA + H+ + NADH ⇌ (S)-3-Hydroxyhexanoyl-CoA + NAD+ in the cytosol. 3-hydroxyacyl-CoA dehydrogenase (3-oxohexanoyl-CoA) (EC 1.1.1.35), encoded by WP_076451201.1 or WP_076451985.1.
- (S)-3-Hydroxyhexanoyl-CoA ⇌ H2O + Trans-Hex-2-enoyl-CoA in the cytosol. 3-hydroxyacyl-CoA dehydratase (3-hydroxyhexanoyl-CoA) (EC 4.2.1.74), encoded by WP_076452682.1.
- FAD + Hexanoyl-CoA (n-C6:0CoA) ⇌ FADH2 + Trans-Hex-2-enoyl-CoA in the cytosol. Acyl-CoA dehydrogenase (hexanoyl-CoA) (EC 1.3.99.3), encoded by WP_076452473.1.
- Acetyl-CoA + Hexanoyl-CoA (n-C6:0CoA) ⇌ 3-Oxooctanoyl-CoA + CoA in the cytosol. Acetyl-CoA C-acyltransferase (hexanoyl-CoA) (r) (EC 2.3.1.9), encoded by WP_076451203.1.
- 3-Oxooctanoyl-CoA + H+ + NADH ⇌ (S)-3-Hydroxyoctanoyl-CoA + NAD+ in the cytosol. 3-hydroxyacyl-CoA dehydrogenase (3-oxooctanoyl-CoA) (EC 1.1.1.35), encoded by WP_076451201.1 or WP_076451985.1.
- (S)-3-Hydroxyoctanoyl-CoA ⇌ H2O + Trans-Oct-2-enoyl-CoA in the cytosol. 3-hydroxyacyl-CoA dehydratase (3-hydroxyoctanoyl-CoA) (EC 4.2.1.74), encoded by WP_076452682.1.
- FAD + Octanoyl-CoA (n-C8:0CoA) ⇌ FADH2 + Trans-Oct-2-enoyl-CoA in the cytosol. Acyl-CoA dehydrogenase (octanoyl-CoA) (EC 1.3.99.3), encoded by WP_076452473.1.
- Acetyl-CoA + Octanoyl-CoA (n-C8:0CoA) ⇌ 3-Oxodecanoyl-CoA + CoA in the cytosol. Acetyl-CoA C-acyltransferase (octanoyl-CoA) (r) (EC 2.3.1.9), encoded by WP_076451203.1.
- 3-Oxodecanoyl-CoA + H+ + NADH ⇌ (S)-3-Hydroxydecanoyl-CoA + NAD+ in the cytosol. 3-hydroxyacyl-CoA dehydrogenase (3-oxodecanoyl-CoA) (EC 1.1.1.35), encoded by WP_076451201.1 or WP_076451985.1.
- (S)-3-Hydroxydecanoyl-CoA ⇌ Trans-Dec-2-enoyl-CoA + H2O in the cytosol. 3-hydroxyacyl-CoA dehydratase (3-hydroxydecanoyl-CoA) (EC 4.2.1.74), encoded by WP_076452682.1.
- Decanoyl-CoA (n-C10:0CoA) + FAD ⇌ Trans-Dec-2-enoyl-CoA + FADH2 in the cytosol. Acyl-CoA dehydrogenase (decanoyl-CoA) (EC 1.3.99.3), encoded by WP_076452473.1.
- Acetyl-CoA + Dodecanoyl-CoA (n-C12:0CoA) ⇌ 3-Oxotetradecanoyl-CoA + CoA in the cytosol. Acetyl-CoA C-acyltransferase (dodecanoyl-CoA) (r) (EC 2.3.1.9), encoded by WP_076451203.1.
- 3-Oxotetradecanoyl-CoA + H+ + NADH ⇌ (S)-3-Hydroxytetradecanoyl-CoA + NAD+ in the cytosol. 3-hydroxyacyl-CoA dehydrogenase (3-oxotetradecanoyl-CoA) (EC 1.1.1.35), encoded by WP_076451201.1 or WP_076451985.1.
- (S)-3-Hydroxytetradecanoyl-CoA ⇌ H2O + Trans-Tetradec-2-enoyl-CoA in the cytosol. 3-hydroxyacyl-CoA dehydratase (3-hydroxytetradecanoyl-CoA) (EC 4.2.1.74), encoded by WP_076452682.1.
- FAD + Tetradecanoyl-CoA (n-C14:0CoA) ⇌ FADH2 + Trans-Tetradec-2-enoyl-CoA in the cytosol. Acyl-CoA dehydrogenase (tetradecanoyl-CoA) (EC 1.3.99.3), encoded by WP_076452473.1.
- Tetradecenoyl-CoA (n-C14:1CoA) ⇌ Trans-Tetradec-2-enoyl-CoA in the cytosol. 3-cis-2-trans-enoyl-CoA isomerase (EC 5.3.3.8), encoded by WP_076452682.1.
- Acetyl-CoA + Tetradecanoyl-CoA (n-C14:0CoA) ⇌ 3-Oxohexadecanoyl-CoA + CoA in the cytosol. Acetyl-CoA C-acyltransferase (tetradecanoyl-CoA) (r) (EC 2.3.1.9), encoded by WP_076451203.1.
- 3-Oxohexadecanoyl-CoA + H+ + NADH ⇌ (S)-3-Hydroxyhexadecanoyl-CoA + NAD+ in the cytosol. 3-hydroxyacyl-CoA dehydrogenase (3-oxohexadecanoyl-CoA) (EC 1.1.1.35), encoded by WP_076451201.1 or WP_076451985.1.
- (S)-3-Hydroxyhexadecanoyl-CoA ⇌ H2O + Trans-Hexadec-2-enoyl-CoA in the cytosol. 3-hydroxyacyl-CoA dehydratase (3-hydroxyhexadecanoyl-CoA) (EC 4.2.1.74), encoded by WP_076452682.1.
- FAD + Palmitoyl-CoA (n-C16:0CoA) ⇌ FADH2 + Trans-Hexadec-2-enoyl-CoA in the cytosol. Acyl-CoA dehydrogenase (hexadecanoyl-CoA) (EC 1.3.99.3), encoded by WP_076452473.1.
- Hexadecenoyl-CoA (n-C16:1CoA) ⇌ Trans-Hexadec-2-enoyl-CoA in the cytosol. 3-cis-2-trans-enoyl-CoA isomerase (EC 5.3.3.8), encoded by WP_076452682.1.
- 3-Oxooctadecanoyl-CoA + CoA ⇌ Acetyl-CoA + Palmitoyl-CoA (n-C16:0CoA) in the cytosol. Acetyl-CoA acyltransferase (hexadecanoyl-CoA), (r), no gene assigned.
- Acetyl-CoA + ATP + Bicarbonate → ADP + H+ + Malonyl-CoA + Phosphate in the cytosol. Acetyl-CoA carboxylase (EC 6.4.1.2), encoded by WP_076448931.1 and WP_076452170.1 and WP_076452171.1 and WP_076452187.1.
- Acyl carrier protein + Malonyl-CoA ⇌ CoA + Malonyl-[acyl-carrier protein] in the cytosol. Malonyl-CoA-ACP transacylase (EC 2.3.1.86), encoded by WP_076449480.1 or (WP_002976354.1 and WP_076449480.1).
- Acetyl-ACP + H+ + Malonyl-[acyl-carrier protein] → Acyl carrier protein + Acetoacetyl-ACP + CO2 in the cytosol. Beta-ketoacyl-ACP synthase (EC 2.3.1.86), encoded by WP_076451661.1 or WP_076452088.1 or WP_076452255.1 or WP_076452705.1 or WP_076452718.1 or WP_076452746.1 or (WP_076450099.1 and WP_076450548.1).
- Acyl carrier protein + Acetyl-CoA ⇌ Acetyl-ACP + CoA in the cytosol. Acetyl-CoA ACP transacylase (EC 2.3.1.86), encoded by WP_076450548.1 or WP_076451661.1 or WP_076452088.1 or WP_076452255.1 or WP_076452705.1 or WP_076452746.1 or (WP_002976354.1 and WP_076451661.1).
- Acetyl-CoA + H+ + Malonyl-[acyl-carrier protein] → Acetoacetyl-ACP + CO2 + CoA in the cytosol. Beta-ketoacyl-ACP synthase (2) (EC 2.3.1.180), encoded by WP_076451661.1 or WP_076452088.1 or WP_076452255.1 or WP_076452259.1 or WP_076452705.1 or (WP_076450099.1 and WP_076450548.1).
- Dodecanoyl-ACP (n-C12:0ACP) + 2 H+ + Malonyl-[acyl-carrier protein] + NADPH → (R)-3-Hydroxytetradecanoyl-[acyl-carrier protein] + Acyl carrier protein + CO2 + NADP+ in the cytosol. 3-hydroxy-myristoyl-ACP synthesis, encoded by (WP_076448897.1 and WP_076452088.1) or (WP_076448897.1 and WP_076452746.1) or (WP_076448897.1 and WP_076450099.1 and WP_076450548.1) or (WP_076450099.1 and WP_076450548.1 and WP_076452646.1).
- H+ + Malonyl-[acyl-carrier protein] → Acetyl-ACP + CO2 in the cytosol. Malonyl-ACP decarboxylase (EC 4.1.1.87), encoded by WP_076450099.1 or WP_076451661.1 or WP_076452088.1 or WP_076452255.1 or WP_076452705.1 or WP_076452746.1.
- Dodecanoyl-CoA (n-C12:0CoA) + FAD → Trans-Dodec-2-enoyl-CoA + FADH2 in the cytosol. Acyl-CoA dehydrogenase (dodecanoyl-CoA) (EC 1.3.99.3), encoded by WP_076452473.1.
- (S)-3-Hydroxydodecanoyl-CoA ⇌ Trans-Dodec-2-enoyl-CoA + H2O in the cytosol. 3-hydroxyacyl-CoA dehydratase (3-hydroxydodecanoyl-CoA) (EC 4.2.1.74), encoded by WP_076452682.1.
- FAD + Stearoyl-CoA (n-C18:0CoA) ⇌ FADH2 + Trans-Octadec-2-enoyl-CoA in the cytosol. Acyl-CoA dehydrogenase (octadecanoyl-CoA), encoded by WP_076452473.1.
- Octadecenoyl-CoA (n-C18:1CoA) ⇌ Trans-Octadec-2-enoyl-CoA in the cytosol. 3-cis-2-trans-enoyl-CoA isomerase (EC 5.3.3.8), encoded by WP_076452682.1.
- (S)-3-Hydroxyoctadecanoyl-CoA ⇌ H2O + Trans-Octadec-2-enoyl-CoA in the cytosol. 3-hydroxyacyl-CoA dehydratase (3-hydroxyoctadecanoyl-CoA) (EC 4.2.1.134), encoded by WP_076452682.1.
- 3-Oxododecanoyl-CoA + H+ + NADH ⇌ (S)-3-Hydroxydodecanoyl-CoA + NAD+ in the cytosol. 3-hydroxyacyl-CoA dehydrogenase (3-oxododecanoyl-CoA) (EC 1.1.1.35), encoded by WP_076451201.1 or WP_076451985.1.
- 3-Oxooctadecanoyl-CoA + H+ + NADH ⇌ (S)-3-Hydroxyoctadecanoyl-CoA + NAD+ in the cytosol. 3-hydroxyacyl-CoA dehydrogenase (3-oxooctadecanoyl-CoA), peroxisomal (EC 1.1.1.35), encoded by WP_076451985.1.

Genes: WP_076450137.1, WP_076451203.1, WP_076452655.1, WP_076448931.1, WP_076452170.1, WP_076452171.1, WP_076452187.1, WP_076452473.1, WP_076450548.1, WP_076451661.1, WP_076452088.1, WP_076452255.1, WP_076452705.1, WP_076452746.1, WP_002976354.1, WP_076452682.1, WP_076451985.1, WP_076451201.1, WP_076452718.1, WP_076450099.1, WP_076452259.1, WP_076448897.1, WP_076452646.1, WP_076449480.1